Organism: Fragaria vesca
Source: MapMan bin assignment (PLAZA 5.0)

Genes assigned to this bin (1):
- FvH4_6g53830

MapMan bin: Multi-process regulation > circadian clock system > morning element regulation > activation factor (TCP20)
Identifier: 27.1.5.2
Parent bin: Multi-process regulation > circadian clock system > morning element regulation
